MapMan bin: Protein homeostasis > ubiquitin-proteasome system > ubiquitin-fold protein conjugation > Cullin-based ubiquitylation complexes > CUL3-BTB E3 ubiquitin ligase complexes > BTB/POZ substrate adaptor activities > substate adaptor (LRB)
Species: Arabidopsis thaliana
Database: MapMan bin assignment (MapMan store resource 532)
Identifier: 19.2.2.8.2.2.2
Parent bin: Protein homeostasis > ubiquitin-proteasome system > ubiquitin-fold protein conjugation > Cullin-based ubiquitylation complexes > CUL3-BTB E3 ubiquitin ligase complexes > BTB/POZ substrate adaptor activities

Genes assigned to this bin (3):
- POB1 (POZ/BTB containin G-protein 1)
- LRB3 (BTB/POZ/Kelch-associated protein)
- LRB1 (BTB/POZ/Kelch-associated protein)
